Pathway: Lysine biosynthesis - Legionella lytica
KEGG pathway lly00300
Organism: Legionella lytica (Prokaryotes > Bacteria > other Gammaproteobacteria > Legionella)
The steps and any description are KEGG's general ones. This genome's genes are matched to them by orthology.
Class: Metabolism > Amino acid metabolism

Lysine biosynthesis, succinyl-DAP pathway, aspartate => lysine (module M00016, complete in this genome)
1. L-Aspartate => 4-Phospho-L-aspartate. ATP + L-Aspartate <=> ADP + 4-Phospho-L-aspartate (R00480, EC 2.7.2.4). Catalysed by bifunctional diaminopimelate decarboxylase / aspartate kinase: J2N86_06795.
2. 4-Phospho-L-aspartate => L-Aspartate 4-semialdehyde. L-Aspartate 4-semialdehyde + Orthophosphate + NADP+ <=> 4-Phospho-L-aspartate + NADPH + H+ (R02291, EC 1.2.1.11). Catalysed by aspartate-semialdehyde dehydrogenase: J2N86_04510.
3. L-Aspartate 4-semialdehyde => (2S,4S)-4-Hydroxy-2,3,4,5-tetrahydrodipicolinate. L-Aspartate 4-semialdehyde + Pyruvate <=> (2S,4S)-4-Hydroxy-2,3,4,5-tetrahydrodipicolinate + H2O (R10147, EC 4.3.3.7). Catalysed by 4-hydroxy-tetrahydrodipicolinate synthase: J2N86_04810.
4. (2S,4S)-4-Hydroxy-2,3,4,5-tetrahydrodipicolinate => 2,3,4,5-Tetrahydrodipicolinate. 2,3,4,5-Tetrahydrodipicolinate + NAD+ + H2O <=> (2S,4S)-4-Hydroxy-2,3,4,5-tetrahydrodipicolinate + NADH + H+ (R04198, EC 1.17.1.8). Catalysed by 4-hydroxy-tetrahydrodipicolinate reductase: J2N86_12820. Alternatively: 2,3,4,5-Tetrahydrodipicolinate + NADP+ + H2O <=> (2S,4S)-4-Hydroxy-2,3,4,5-tetrahydrodipicolinate + NADPH + H+ (R04199, EC 1.17.1.8). Catalysed by 4-hydroxy-tetrahydrodipicolinate reductase: J2N86_12820.
5. 2,3,4,5-Tetrahydrodipicolinate => N-Succinyl-2-L-amino-6-oxoheptanedioate. Succinyl-CoA + 2,3,4,5-Tetrahydrodipicolinate + H2O <=> CoA + N-Succinyl-2-L-amino-6-oxoheptanedioate (R04365, EC 2.3.1.117). Catalysed by 2,3,4,5-tetrahydropyridine-2,6-dicarboxylate N-succinyltransferase: dapD (J2N86_05405).
6. N-Succinyl-2-L-amino-6-oxoheptanedioate <=> N-Succinyl-LL-2,6-diaminoheptanedioate. N-Succinyl-LL-2,6-diaminoheptanedioate + 2-Oxoglutarate <=> N-Succinyl-2-L-amino-6-oxoheptanedioate + L-Glutamate (R04475, EC 2.6.1.17). Catalysed by acetylornithine/N-succinyldiaminopimelate aminotransferase: J2N86_00285.
7. N-Succinyl-LL-2,6-diaminoheptanedioate => LL-2,6-Diaminoheptanedioate. N-Succinyl-LL-2,6-diaminoheptanedioate + H2O <=> Succinate + LL-2,6-Diaminoheptanedioate (R02734, EC 3.5.1.18). Catalysed by succinyl-diaminopimelate desuccinylase: dapE (J2N86_05400).
8. LL-2,6-Diaminoheptanedioate <=> meso-2,6-Diaminoheptanedioate (R02735, EC 5.1.1.7). Catalysed by diaminopimelate epimerase: dapF (J2N86_01620).
9. meso-2,6-Diaminoheptanedioate => L-Lysine. meso-2,6-Diaminoheptanedioate <=> L-Lysine + CO2 (R00451, EC 4.1.1.20). Catalysed by bifunctional diaminopimelate decarboxylase / aspartate kinase: J2N86_06795.

Further reactions
- meso-2,6-Diaminoheptanedioate => UDP-N-acetylmuramoyl-L-alanyl-gamma-D-glutamyl-meso-2,6-diaminopimelate. ATP + UDP-N-acetylmuramoyl-L-alanyl-D-glutamate + meso-2,6-Diaminoheptanedioate <=> ADP + Orthophosphate + UDP-N-acetylmuramoyl-L-alanyl-gamma-D-glutamyl-meso-2,6-diaminopimelate (R02788, EC 6.3.2.13). Catalysed by UDP-N-acetylmuramoyl-L-alanyl-D-glutamate--2,6-diaminopimelate ligase: J2N86_05545.
- UDP-N-acetylmuramoyl-L-alanyl-gamma-D-glutamyl-meso-2,6-diaminopimelate => UDP-N-acetylmuramoyl-L-alanyl-D-glutamyl-6-carboxy-L-lysyl-D-alanyl-D-alanine. ATP + UDP-N-acetylmuramoyl-L-alanyl-gamma-D-glutamyl-meso-2,6-diaminopimelate + D-Alanyl-D-alanine <=> ADP + Orthophosphate + UDP-N-acetylmuramoyl-L-alanyl-D-glutamyl-6-carboxy-L-lysyl-D-alanyl-D-alanine (R04617, EC 6.3.2.10). Catalysed by UDP-N-acetylmuramoyl-tripeptide--D-alanyl-D-alanine ligase: J2N86_02165.

Modules complete in this genome
- Lysine biosynthesis, succinyl-DAP pathway, aspartate => lysine (M00016)
